MapMan bin: Protein biosynthesis > ribosome biogenesis > small ribosomal subunit (SSU) > SSU proteome > component RPS18
Species: Pisum sativum
Database: MapMan bin assignment (PLAZA 5.0)
Identifier: 17.1.3.1.20
Parent bin: Protein biosynthesis > ribosome biogenesis > small ribosomal subunit (SSU) > SSU proteome

Genes assigned to this bin (3):
- Psat1g092960
- Psat6g190680
- Psat6g190760
